Pathway: Purine metabolism - Spirosoma radiotolerans
KEGG pathway srd00230
Organism: Spirosoma radiotolerans (Prokaryotes > Bacteria > Bacteroidota > Spirosoma)
Derived from the reference map by orthology, which does not show that the pathway is active here.
Only part of this genome's gene assignments is listed here.
Class: Metabolism > Nucleotide metabolism

## De novo purine biosynthesis, PRPP + glutamine => IMP (module M00048, complete in this genome)
(1) 5-Phospho-alpha-D-ribose 1-diphosphate + L-Glutamine => 5-Phosphoribosylamine. 5-Phosphoribosylamine + Diphosphate + L-Glutamate <=> L-Glutamine + 5-Phospho-alpha-D-ribose 1-diphosphate + H2O (R01072, EC 2.4.2.14). Catalysed by amidophosphoribosyltransferase: SD10_23050.
(2) 5-Phosphoribosylamine => 5'-Phosphoribosylglycinamide. ATP + 5-Phosphoribosylamine + Glycine <=> ADP + Orthophosphate + 5'-Phosphoribosylglycinamide (R04144, EC 6.3.4.13). Catalysed by phosphoribosylamine---glycine ligase: SD10_23085.
(3) 5'-Phosphoribosylglycinamide => 5'-Phosphoribosyl-N-formylglycinamide. 10-Formyltetrahydrofolate + 5'-Phosphoribosylglycinamide <=> Tetrahydrofolate + 5'-Phosphoribosyl-N-formylglycinamide (R04325, EC 2.1.2.2). Catalysed by phosphoribosylglycinamide formyltransferase 1: SD10_01130.
(4) 5'-Phosphoribosyl-N-formylglycinamide => 2-(Formamido)-N1-(5'-phosphoribosyl)acetamidine. ATP + 5'-Phosphoribosyl-N-formylglycinamide + L-Glutamine + H2O <=> ADP + Orthophosphate + 2-(Formamido)-N1-(5'-phosphoribosyl)acetamidine + L-Glutamate (R04463, EC 6.3.5.3). Catalysed by phosphoribosylformylglycinamidine synthase subunit PurS: SD10_17010; phosphoribosylformylglycinamidine synthase subunit PurQ / glutaminase: SD10_21595; phosphoribosylformylglycinamidine synthase subunit PurL: SD10_12720.
(5) 2-(Formamido)-N1-(5'-phosphoribosyl)acetamidine => Aminoimidazole ribotide. ATP + 2-(Formamido)-N1-(5'-phosphoribosyl)acetamidine <=> ADP + Orthophosphate + Aminoimidazole ribotide (R04208, EC 6.3.3.1). Catalysed by phosphoribosylformylglycinamidine cyclo-ligase: SD10_22920.
(6) Aminoimidazole ribotide => 5-Carboxyamino-1-(5-phospho-D-ribosyl)imidazole. ATP + Aminoimidazole ribotide + HCO3- <=> ADP + Orthophosphate + 5-Carboxyamino-1-(5-phospho-D-ribosyl)imidazole (R07404, EC 6.3.4.18). Catalysed by 5-(carboxyamino)imidazole ribonucleotide synthase: SD10_07365.
(7) 5-Carboxyamino-1-(5-phospho-D-ribosyl)imidazole <=> 1-(5-Phospho-D-ribosyl)-5-amino-4-imidazolecarboxylate (R07405, EC 5.4.99.18). Catalysed by 5-(carboxyamino)imidazole ribonucleotide mutase: SD10_22940.
(8) 1-(5-Phospho-D-ribosyl)-5-amino-4-imidazolecarboxylate <=> 1-(5'-Phosphoribosyl)-5-amino-4-(N-succinocarboxamide)-imidazole. ATP + 1-(5-Phospho-D-ribosyl)-5-amino-4-imidazolecarboxylate + L-Aspartate <=> ADP + Orthophosphate + 1-(5'-Phosphoribosyl)-5-amino-4-(N-succinocarboxamide)-imidazole (R04591, EC 6.3.2.6). Catalysed by phosphoribosylaminoimidazole-succinocarboxamide synthase: SD10_16185.
(9) 1-(5'-Phosphoribosyl)-5-amino-4-(N-succinocarboxamide)-imidazole <=> 1-(5'-Phosphoribosyl)-5-amino-4-imidazolecarboxamide. 1-(5'-Phosphoribosyl)-5-amino-4-(N-succinocarboxamide)-imidazole <=> Fumarate + 1-(5'-Phosphoribosyl)-5-amino-4-imidazolecarboxamide (R04559, EC 4.3.2.2). Catalysed by adenylosuccinate lyase: SD10_23150.
(10) 1-(5'-Phosphoribosyl)-5-amino-4-imidazolecarboxamide => 1-(5'-Phosphoribosyl)-5-formamido-4-imidazolecarboxamide. 10-Formyltetrahydrofolate + 1-(5'-Phosphoribosyl)-5-amino-4-imidazolecarboxamide <=> Tetrahydrofolate + 1-(5'-Phosphoribosyl)-5-formamido-4-imidazolecarboxamide (R04560, EC 2.1.2.3). Catalysed by phosphoribosylaminoimidazolecarboxamide formyltransferase / IMP cyclohydrolase: SD10_27565.
(11) 1-(5'-Phosphoribosyl)-5-formamido-4-imidazolecarboxamide <=> IMP. IMP + H2O <=> 1-(5'-Phosphoribosyl)-5-formamido-4-imidazolecarboxamide (R01127, EC 3.5.4.10). Catalysed by phosphoribosylaminoimidazolecarboxamide formyltransferase / IMP cyclohydrolase: SD10_27565.

## Adenine ribonucleotide degradation, AMP => Urate (module M00958, complete in this genome)
(1) AMP => IMP. Reaction R00181.
(2) IMP => Inosine. IMP + H2O <=> Inosine + Orthophosphate (R01126, EC 3.1.3.5). Catalysed by 5'-nucleotidase: SD10_23770.
(3) From the substrate of step 1: AMP => Adenosine. AMP + H2O <=> Adenosine + Orthophosphate (R00183, EC 3.1.3.5). Catalysed by 5'-nucleotidase: SD10_23770.
(4) Adenosine => Inosine. Adenosine + H2O <=> Inosine + Ammonia (R01560, EC 3.5.4.4). Catalysed by purine-nucleoside/S-methyl-5'-thioadenosine phosphorylase / adenosine deaminase: SD10_19625.
(5) Inosine <=> Hypoxanthine. Inosine + Orthophosphate <=> Hypoxanthine + alpha-D-Ribose 1-phosphate (R01863, EC 2.4.2.1). Catalysed by purine-nucleoside/S-methyl-5'-thioadenosine phosphorylase / adenosine deaminase: SD10_19625.
(6) Hypoxanthine => Xanthine. Hypoxanthine + NAD+ + H2O <=> Xanthine + NADH + H+ (R01768, EC 1.17.1.4). Catalysed by xanthine dehydrogenase YagR molybdenum-binding subunit: SD10_11820, SD10_13350, SD10_21190; xanthine dehydrogenase YagS FAD-binding subunit: SD10_11825, SD10_13355, SD10_21185; xanthine dehydrogenase YagT iron-sulfur-binding subunit: SD10_13360, SD10_21180.
(7) Xanthine => Urate. Xanthine + NAD+ + H2O <=> Urate + NADH + H+ (R02103, EC 1.17.1.4). Catalysed by xanthine dehydrogenase YagR molybdenum-binding subunit: SD10_11820, SD10_13350, SD10_21190; xanthine dehydrogenase YagS FAD-binding subunit: SD10_11825, SD10_13355, SD10_21185; xanthine dehydrogenase YagT iron-sulfur-binding subunit: SD10_13360, SD10_21180.

## Guanine ribonucleotide biosynthesis, IMP => GDP,GTP (module M00050, complete in this genome)
(1) IMP => Xanthosine 5'-phosphate. IMP + NAD+ + H2O <=> Xanthosine 5'-phosphate + NADH + H+ (R01130, EC 1.1.1.205). Catalysed by IMP dehydrogenase: SD10_07330.
(2) Xanthosine 5'-phosphate => GMP. ATP + Xanthosine 5'-phosphate + Ammonia <=> AMP + Diphosphate + GMP (R01230, EC 6.3.5.2). Catalysed by GMP synthase (glutamine-hydrolysing): guaA (SD10_15055). Alternatively: ATP + Xanthosine 5'-phosphate + L-Glutamine + H2O <=> AMP + Diphosphate + GMP + L-Glutamate (R01231, EC 6.3.5.2). Catalysed by GMP synthase (glutamine-hydrolysing): guaA.
(3) GMP <=> GDP. ATP + GMP <=> ADP + GDP (R00332, EC 2.7.4.8). Catalysed by guanylate kinase: SD10_26880.
(4) GDP <=> GTP. ATP + GDP <=> ADP + GTP (R00330, EC 2.7.4.6). Catalysed by nucleoside-diphosphate kinase: SD10_22875.

## Adenine ribonucleotide biosynthesis, IMP => ADP,ATP (module M00049, complete in this genome)
(1) IMP => N6-(1,2-Dicarboxyethyl)-AMP. GTP + IMP + L-Aspartate <=> GDP + Orthophosphate + N6-(1,2-Dicarboxyethyl)-AMP (R01135, EC 6.3.4.4). Catalysed by adenylosuccinate synthase: SD10_10350.
(2) N6-(1,2-Dicarboxyethyl)-AMP => AMP. N6-(1,2-Dicarboxyethyl)-AMP <=> Fumarate + AMP (R01083, EC 4.3.2.2). Catalysed by adenylosuccinate lyase: SD10_23150.
(3) AMP <=> ADP. ATP + AMP <=> 2 ADP (R00127, EC 2.7.4.3). Catalysed by adenylate kinase: SD10_28135.
(4) ADP <=> ATP. ATP + NDP <=> ADP + Nucleoside triphosphate (R00331, EC 2.7.4.6). Catalysed by nucleoside-diphosphate kinase: SD10_22875.

## Deoxyribonucleotide biosynthesis, ADP/GDP/CDP/UDP => dATP/dGTP/dCTP/dUTP (module M00053, complete in this genome)
(1) ADP => dADP. dADP + Thioredoxin disulfide + H2O <=> Thioredoxin + ADP (R02017, EC 1.17.4.1). Catalysed by ribonucleoside-diphosphate reductase alpha chain: SD10_21530; ribonucleoside-diphosphate reductase beta chain: SD10_00055.
(2) dADP <=> dATP. ATP + dADP <=> ADP + dATP (R01137, EC 2.7.4.6). Catalysed by nucleoside-diphosphate kinase: SD10_22875.
(3) New starting compound: GDP => dGDP. dGDP + Thioredoxin disulfide + H2O <=> GDP + Thioredoxin (R02019, EC 1.17.4.1). Catalysed by ribonucleoside-diphosphate reductase alpha chain: SD10_21530; ribonucleoside-diphosphate reductase beta chain: SD10_00055.
(4) dGDP <=> dGTP. ATP + dGDP <=> ADP + dGTP (R01857, EC 2.7.4.6). Catalysed by nucleoside-diphosphate kinase: SD10_22875.
(5) New starting compound: CDP => dCDP. dCDP + Thioredoxin disulfide + H2O <=> Thioredoxin + CDP (R02024, EC 1.17.4.1). Catalysed by ribonucleoside-diphosphate reductase alpha chain: SD10_21530; ribonucleoside-diphosphate reductase beta chain: SD10_00055.
(6) dCDP => dCTP. ATP + dCDP <=> ADP + dCTP (R02326, EC 2.7.4.6). Catalysed by nucleoside-diphosphate kinase: SD10_22875.
(7) New starting compound: UDP => dUDP. dUDP + Thioredoxin disulfide + H2O <=> Thioredoxin + UDP (R02018, EC 1.17.4.1). Catalysed by ribonucleoside-diphosphate reductase alpha chain: SD10_21530; ribonucleoside-diphosphate reductase beta chain: SD10_00055.
(8) dUDP => dUTP. ATP + dUDP <=> ADP + dUTP (R02331, EC 2.7.4.6). Catalysed by nucleoside-diphosphate kinase: SD10_22875.

## Guanine ribonucleotide degradation, GMP => Urate (module M00959, complete in this genome)
(1) GMP => Guanosine. GMP + H2O <=> Guanosine + Orthophosphate (R01227, EC 3.1.3.5). Catalysed by 5'-nucleotidase: SD10_23770.
(2) Guanosine <=> Guanine. Guanosine + Orthophosphate <=> Guanine + alpha-D-Ribose 1-phosphate (R02147, EC 2.4.2.1). Catalysed by purine-nucleoside/S-methyl-5'-thioadenosine phosphorylase / adenosine deaminase: SD10_19625.
(3) Guanine => Xanthine. Guanine + H2O <=> Xanthine + Ammonia (R01676, EC 3.5.4.3). Catalysed by guanine deaminase: SD10_14805.
(4) Xanthine => Urate. Reaction R02103 (SD10_11820, SD10_13350, SD10_21190, SD10_11825, SD10_13355, SD10_21185, SD10_13360, SD10_21180), as in step 7 of module M00958.

## Further reactions
* D-Ribose 5-phosphate => 5-Phospho-alpha-D-ribose 1-diphosphate. ATP + D-Ribose 5-phosphate <=> AMP + 5-Phospho-alpha-D-ribose 1-diphosphate (R01049, EC 2.7.6.1). Catalysed by ribose-phosphate pyrophosphokinase: SD10_15640.
* AMP => Adenine. AMP + H2O <=> Adenine + D-Ribose 5-phosphate (R00182, EC 3.2.2.4). Catalysed by AMP nucleosidase: SD10_05340.
* Adenine => Hypoxanthine. Adenine + H2O <=> Hypoxanthine + Ammonia (R01244, EC 3.5.4.2). Catalysed by adenine deaminase: SD10_05490.
* Hypoxanthine => IMP. IMP + Diphosphate <=> Hypoxanthine + 5-Phospho-alpha-D-ribose 1-diphosphate (R01132, EC 2.4.2.8). Catalysed by hypoxanthine phosphoribosyltransferase: SD10_25900.
* Deoxyadenosine => dAMP. ATP + Deoxyadenosine <=> ADP + dAMP (R02089, EC 2.7.1.76). Catalysed by deoxyadenosine/deoxycytidine kinase: SD10_10785.
* dAMP <=> dADP. ATP + dAMP <=> ADP + dADP (R01547, EC 2.7.4.3). Catalysed by adenylate kinase: SD10_28135.
* dAMP <=> Deoxyadenosine. dAMP + H2O <=> Deoxyadenosine + Orthophosphate (R02088, EC 3.1.3.5). Catalysed by 5'-nucleotidase: SD10_23770.
* Adenosine <=> Adenine. Adenosine + Orthophosphate <=> Adenine + alpha-D-Ribose 1-phosphate (R01561, EC 2.4.2.1). Catalysed by purine-nucleoside/S-methyl-5'-thioadenosine phosphorylase / adenosine deaminase: SD10_19625.
* Xanthine => Xanthosine 5'-phosphate. Xanthosine 5'-phosphate + Diphosphate <=> Xanthine + 5-Phospho-alpha-D-ribose 1-diphosphate (R02142, EC 2.4.2.8). Catalysed by hypoxanthine phosphoribosyltransferase: SD10_25900.
* Xanthosine 5'-phosphate => Xanthosine. Xanthosine 5'-phosphate + H2O <=> Xanthosine + Orthophosphate (R02719, EC 3.1.3.5). Catalysed by 5'-nucleotidase: SD10_23770.
* ATP => 3',5'-Cyclic AMP. ATP <=> 3',5'-Cyclic AMP + Diphosphate (R00089, EC 4.6.1.1). Catalysed by adenylate cyclase: SD10_00200, SD10_01285, SD10_08140.
* 3',5'-Cyclic AMP => AMP. 3',5'-Cyclic AMP + H2O <=> AMP (R00191, EC 3.1.4.53). Catalysed by 3',5'-cyclic-AMP phosphodiesterase: SD10_04655, SD10_07320.
* Guanine => GMP. GMP + Diphosphate <=> Guanine + 5-Phospho-alpha-D-ribose 1-diphosphate (R01229, EC 2.4.2.8). Catalysed by hypoxanthine phosphoribosyltransferase: SD10_25900.
* dGTP => dGMP. dGTP + H2O <=> dGMP + Diphosphate (R01855, EC 3.6.1.-). Catalysed by XTP/dITP diphosphohydrolase: SD10_22890.
* dGMP <=> Deoxyguanosine. dGMP + H2O <=> Deoxyguanosine + Orthophosphate (R01968, EC 3.1.3.5). Catalysed by 5'-nucleotidase: SD10_23770.
* dGMP <=> dGDP. ATP + dGMP <=> ADP + dGDP (R02090, EC 2.7.4.8). Catalysed by guanylate kinase: SD10_26880.
* N6-Succino-2-amino-2'-deoxyadenylate => dZMP. N6-Succino-2-amino-2'-deoxyadenylate <=> dZMP + Fumarate (R12851, EC 4.3.2.2). Catalysed by adenylosuccinate lyase: SD10_23150.
* dZMP => dZDP. dZMP + ATP <=> dZDP + ADP (R12852, EC 2.7.4.8). Catalysed by guanylate kinase: SD10_26880.
* dZDP => dZTP. dZDP + ATP <=> dZTP + ADP (R12853, EC 2.7.4.6). Catalysed by nucleoside-diphosphate kinase: SD10_22875.
* GTP => Guanosine 3'-diphosphate 5'-triphosphate. ATP + GTP <=> AMP + Guanosine 3'-diphosphate 5'-triphosphate (R00429, EC 2.7.6.5). Catalysed by GTP diphosphokinase / guanosine-3',5'-bis(diphosphate) 3'-diphosphatase: SD10_10365.
* Guanosine 3'-diphosphate 5'-triphosphate <=> Guanosine 3',5'-bis(diphosphate). Guanosine 3'-diphosphate 5'-triphosphate + H2O <=> Guanosine 3',5'-bis(diphosphate) + Orthophosphate (R03409, EC 3.6.1.11, 3.6.1.40). Catalysed by exopolyphosphatase / guanosine-5'-triphosphate,3'-diphosphate pyrophosphatase: SD10_02540, SD10_20280.
* Guanosine 3',5'-bis(diphosphate) <=> GDP. Guanosine 3',5'-bis(diphosphate) + H2O <=> GDP + Diphosphate (R00336, EC 3.1.7.2). Catalysed by GTP diphosphokinase / guanosine-3',5'-bis(diphosphate) 3'-diphosphatase: SD10_10365.
* GTP => 3',5'-Cyclic GMP. GTP <=> 3',5'-Cyclic GMP + Diphosphate (R00434, EC 4.6.1.1). Catalysed by adenylate cyclase: SD10_00200, SD10_01285, SD10_08140.
* IDP <=> ITP. ATP + IDP <=> ADP + ITP (R00722, EC 2.7.4.6). Catalysed by nucleoside-diphosphate kinase: SD10_22875.
* ITP => IMP. ITP + H2O <=> IMP + Diphosphate (R00720, EC 3.6.1.66). Catalysed by XTP/dITP diphosphohydrolase: SD10_22890.
* ADP-ribose => alpha-D-Ribose 1-phosphate. ADP-ribose + H2O <=> alpha-D-Ribose 1-phosphate + AMP (R01885, EC 3.6.1.21). Catalysed by ADP-sugar diphosphatase: SD10_07725, SD10_25465.
* alpha-D-Ribose 1-phosphate <=> D-Ribose 5-phosphate (R01057, EC 5.4.2.2). Catalysed by phosphoglucomutase: SD10_16870.
* XTP => Xanthosine 5'-phosphate. XTP + H2O <=> Xanthosine 5'-phosphate + Diphosphate (R02720, EC 3.6.1.66). Catalysed by XTP/dITP diphosphohydrolase: SD10_22890.
* dIDP <=> dITP. ATP + dIDP <=> ADP + dITP (R03530, EC 2.7.4.6). Catalysed by nucleoside-diphosphate kinase: SD10_22875.
* dITP => 2'-Deoxyinosine 5'-phosphate. dITP + H2O <=> 2'-Deoxyinosine 5'-phosphate + Diphosphate (R03531, EC 3.6.1.66). Catalysed by XTP/dITP diphosphohydrolase: SD10_22890.
* Sulfate => Adenylyl sulfate. ATP + Sulfate <=> Diphosphate + Adenylyl sulfate (R00529, EC 2.7.7.4). Catalysed by sulfate adenylyltransferase subunit 1: SD10_10995; sulfate adenylyltransferase subunit 2: SD10_11000.

## Modules complete in this genome
* De novo purine biosynthesis, PRPP + glutamine => IMP (M00048)
* Adenine ribonucleotide biosynthesis, IMP => ADP,ATP (M00049)
* Guanine ribonucleotide biosynthesis, IMP => GDP,GTP (M00050)
* Deoxyribonucleotide biosynthesis, ADP/GDP/CDP/UDP => dATP/dGTP/dCTP/dUTP (M00053)
* PRPP biosynthesis, ribose-5P => PRPP (M00005)
* Guanine ribonucleotide degradation, GMP => Urate (M00959)
* Adenine ribonucleotide degradation, AMP => Urate (M00958)
